# Atrazine degradation - Paraburkholderia acidiphila
KEGG pathway pacp00791
Organism: Paraburkholderia acidiphila (Prokaryotes > Bacteria > Betaproteobacteria > Paraburkholderia)
Genes are placed on KEGG's reference pathway by orthology. The organism may not use every step.
Class: Metabolism > Xenobiotics biodegradation and metabolism

## Reactions
- Urea => CO2. Urea + H2O <=> CO2 + 2 Ammonia (R00131, EC 3.5.1.5). Catalysed by urease subunit alpha: ureC (FAZ97_03435); urease subunit beta: FAZ97_03440; urease subunit gamma: ureA (FAZ97_03445).
- Urea-1-carboxylate => CO2. Urea-1-carboxylate + H2O <=> 2 CO2 + 2 Ammonia (R00005, EC 3.5.1.54). Catalysed by allophanate hydrolase: atzF (FAZ97_26985).
- Urea => HCO3-. Urea + 2 H2O <=> HCO3- + 2 Ammonia (R13420, EC 3.5.1.5). Catalysed by urease subunit alpha: ureC; urease subunit beta: FAZ97_03440; urease subunit gamma: ureA.
- Biuret => Urea-1-carboxylate. Biuret + H2O <=> Urea-1-carboxylate + Ammonia (R05563, EC 3.5.1.84). Catalysed by biuret amidohydrolase: FAZ97_26955, FAZ97_26965.
